FAD biosynthesis in Christiangramia echinicola

Class: Cofactor biosynthesis. Proteins placed by automatic annotation (unreviewed entries).

Sub-pathway: FAD from FMN
Step 1 of 1: FAD synthase (EC 2.7.7.2); riboflavin kinase (EC 2.7.1.26). Genes: SAMN04488552_1287 (A0A1H1MFU5)
  FMN + ATP + H(+) = FAD + diphosphate [RHEA:17237]
  riboflavin + ATP = FMN + ADP + H(+) [RHEA:14357]
